Organism: Schizophyllum amplum. Proteins placed by automatic annotation (unreviewed entries).

Other members. Genes: BD626DRAFT_504622 (A0A550C733)

Pathway: IMP biosynthesis via salvage pathway (purine metabolism) in Schizophyllum amplum.
